Organism: Saccharum spontaneum
Source: MapMan bin assignment (PLAZA 5.0)

Genes assigned to this bin (12):
Sspon.01G0021960-1A, Sspon.01G0021960-2B, Sspon.04G0031900-2D, Sspon.08G0003070-1A, Sspon.08G0003070-1P, Sspon.08G0003070-2B, Sspon.08G0003070-3C, Sspon.08G0003070-4D, Sspon.08G0009750-1A, Sspon.08G0009750-3D, Sspon.08G0009910-1A, Sspon.08G0009910-2C

MapMan bin: Phytohormone action > signalling peptides > NCRP (non-cysteine-rich-peptide) category > PNP-peptide activity > PNP precursor polypeptide
Identifier: 11.10.1.12.1
Parent bin: Phytohormone action > signalling peptides > NCRP (non-cysteine-rich-peptide) category > PNP-peptide activity
